Protein lipoylation via exogenous pathway in Lachnellula cervina

Class: Protein modification. Proteins placed by automatic annotation (unreviewed entries).

Other members. Genes: aim22 (LCER1_G003498, A0A7D8YRC0)
